Organism: Tsuneonella aeria. Proteins placed by automatic annotation (unreviewed entries).

Member: thymidylate synthase (EC 2.1.1.45). Genes: thyA (GRI40_01725, A0A6I4T9R0)
  dUMP + (6R)-5,10-methylene-5,6,7,8-tetrahydrofolate = 7,8-dihydrofolate + dTMP [RHEA:12104]

Pathway: dTTP biosynthesis (pyrimidine metabolism) in Tsuneonella aeria.
